# Cell cycle organisation > mitosis and meiosis > metaphase to anaphase transition > Anaphase-Promoting Complex/Cyclosome (APC/C)-dependent ubiquitination > APC/C E3 ubiquitin protein ligase complex > arc lamp subcomplex > component APC6

Organism: Capsicum annuum
Source: MapMan bin assignment (PLAZA 5.0)

Genes assigned to this bin (1):
- CAN.G443.5

Identifier: 13.3.3.1.1.2.2
Parent bin: Cell cycle organisation > mitosis and meiosis > metaphase to anaphase transition > Anaphase-Promoting Complex/Cyclosome (APC/C)-dependent ubiquitination > APC/C E3 ubiquitin protein ligase complex > arc lamp subcomplex
